Organism: Drymodes brunneopygia. Proteins placed by automatic annotation (unreviewed entries).

Member: gamma-glutamyltransferase (EC 2.3.2.2); glutathione gamma-glutamate hydrolase (EC 3.4.19.13). Genes: Ggt7 (DRYBRU_R13330, A0A7L3KGX7)
  an N-terminal (5-L-glutamyl)-[peptide] + an alpha-amino acid = 5-L-glutamyl amino acid + an N-terminal L-alpha-aminoacyl-[peptide] [RHEA:23904]
  an S-substituted glutathione + H2O = an S-substituted L-cysteinylglycine + L-glutamate [RHEA:59468]
  glutathione + H2O = L-cysteinylglycine + L-glutamate [RHEA:28807]
Member: glutathione gamma-glutamate hydrolase (EC 3.4.19.13); gamma-glutamyltransferase (EC 2.3.2.2). Genes: Ggt1 (DRYBRU_R03831, A0A7L3KV01)
  glutathione + H2O = L-cysteinylglycine + L-glutamate [RHEA:28807]
  an S-substituted glutathione + H2O = an S-substituted L-cysteinylglycine + L-glutamate [RHEA:59468]
  an N-terminal (5-L-glutamyl)-[peptide] + an alpha-amino acid = 5-L-glutamyl amino acid + an N-terminal L-alpha-aminoacyl-[peptide] [RHEA:23904]
Other members. Genes: Ggt5 (DRYBRU_R12380, A0A7L3KUB8)

Pathway: glutathione metabolism (sulfur metabolism) in Drymodes brunneopygia.
